Urate degradation in Mesorhizobium metallidurans STM 2683

Class: Purine metabolism. Proteins placed by automatic annotation (unreviewed entries).

Other members. Genes: MESS2_1100005 (M5EHF5)
